Organism: Lotus japonicus
Source: MapMan bin assignment (MapMan store resource 543)

Genes assigned to this bin (2):
- lotjagi3g1v0121900
- lotjagi3g1v0550800

MapMan bin: Photosynthesis > photophosphorylation > photosystem II > PS-II complex > component PsbTn
Identifier: 1.1.1.2.10
Parent bin: Photosynthesis > photophosphorylation > photosystem II > PS-II complex
